Clusters of the STRING functional association network
Organism: Strongylocentrotus purpuratus

Mixed, incl. MAP kinase activity, and Protein tyrosine/threonine phosphatase activity: W4XE47_STRPU, W4XGU8_STRPU, W4XI78_STRPU, W4XPM2_STRPU, W4XSW5_STRPU, W4XTW7_STRPU, W4XVX9_STRPU, W4Y1Y7_STRPU, W4Y2Z8_STRPU, W4Y332_STRPU, W4Y6D6_STRPU, W4Y837_STRPU, W4YBJ2_STRPU, W4YDT1_STRPU, W4YF69_STRPU, W4YK55_STRPU, W4YLF1_STRPU, W4YRB4_STRPU, W4YSF2_STRPU, W4YT86_STRPU, W4YWT4_STRPU, W4YXA0_STRPU, W4YZ65_STRPU, W4YZ83_STRPU, W4YZ94_STRPU, W4Z0E8_STRPU, W4Z6B4_STRPU, W4ZAI2_STRPU, W4ZCW7_STRPU, W4ZFF6_STRPU, W4ZIV8_STRPU, W4ZJU4_STRPU, W4ZJV9_STRPU
Mixed, incl. MAP kinase activity, and Mitogen-activated protein kinase binding: W4XE47_STRPU, W4XGU8_STRPU, W4XI78_STRPU, W4XPM2_STRPU, W4XTW7_STRPU, W4XVX9_STRPU, W4Y2Z8_STRPU, W4Y332_STRPU, W4Y837_STRPU, W4YBJ2_STRPU, W4YDT1_STRPU, W4YK55_STRPU, W4YLF1_STRPU, W4YRB4_STRPU, W4YSF2_STRPU, W4YT86_STRPU, W4YWT4_STRPU, W4YXA0_STRPU, W4YZ65_STRPU, W4YZ83_STRPU, W4YZ94_STRPU, W4Z0E8_STRPU, W4ZAI2_STRPU, W4ZCW7_STRPU, W4ZFF6_STRPU, W4ZIV8_STRPU, W4ZJU4_STRPU, W4ZJV9_STRPU
Mitogen-activated protein kinase binding, and MAP kinase activity: W4XGU8_STRPU, W4XVX9_STRPU, W4Y332_STRPU, W4Y837_STRPU, W4YDT1_STRPU, W4YLF1_STRPU, W4YRB4_STRPU, W4YWT4_STRPU, W4YXA0_STRPU, W4YZ83_STRPU, W4ZAI2_STRPU, W4ZIV8_STRPU
Pinocytosis, and DSCAM interactions: W4XVX9_STRPU, W4Y332_STRPU, W4Y837_STRPU, W4YXA0_STRPU, W4ZAI2_STRPU
Hsp20/alpha crystallin family, and Positive regulation of dendritic spine development: W4XGU8_STRPU, W4YDT1_STRPU, W4YRB4_STRPU, W4YWT4_STRPU, W4YZ83_STRPU
Mixed, incl. Activation of the AP-1 family of transcription factors, and Holliday junction regulator protein family C-terminal repeat: W4XE47_STRPU, W4XI78_STRPU, W4XPM2_STRPU, W4XTW7_STRPU, W4YBJ2_STRPU, W4YK55_STRPU, W4YSF2_STRPU, W4YT86_STRPU, W4YZ94_STRPU, W4Z0E8_STRPU, W4ZFF6_STRPU, W4ZJV9_STRPU
Activation of the AP-1 family of transcription factors, and Positive regulation of transcription from RNA polymerase II promoter in response to endoplasmic reticulum stress: W4XE47_STRPU, W4XI78_STRPU, W4YZ94_STRPU, W4ZFF6_STRPU, W4ZJV9_STRPU
Holliday junction regulator protein family C-terminal repeat, and MAP kinase activity: W4XTW7_STRPU, W4YBJ2_STRPU, W4YK55_STRPU, W4YSF2_STRPU, W4Z0E8_STRPU
Mixed, incl. MAP kinase kinase kinase activity, and JUN kinase kinase activity: Elk, W4XFB2_STRPU, W4XHZ8_STRPU, W4XPB8_STRPU, W4XPG8_STRPU, W4Y3G2_STRPU, W4Y3U8_STRPU, W4Y4X7_STRPU, W4Y893_STRPU, W4Y8N8_STRPU, W4YDH3_STRPU, W4YFF8_STRPU, W4YFG2_STRPU, W4YHN6_STRPU, W4YJ05_STRPU, W4YM41_STRPU, W4YVA9_STRPU, W4YZG1_STRPU, W4YZV2_STRPU, W4ZD27_STRPU, W4ZGW4_STRPU, W4ZHW2_STRPU
Mixed, incl. JUN kinase kinase activity, and MAP kinase kinase kinase activity: Elk, W4XPB8_STRPU, W4XPG8_STRPU, W4Y3G2_STRPU, W4Y3U8_STRPU, W4Y4X7_STRPU, W4Y893_STRPU, W4Y8N8_STRPU, W4YDH3_STRPU, W4YFF8_STRPU, W4YFG2_STRPU, W4YM41_STRPU, W4YVA9_STRPU, W4YZV2_STRPU, W4ZGW4_STRPU, W4ZHW2_STRPU
Mixed, incl. JUN kinase kinase activity, and MAP kinase kinase kinase activity: Elk, W4XPB8_STRPU, W4XPG8_STRPU, W4Y3G2_STRPU, W4Y4X7_STRPU, W4Y8N8_STRPU, W4YDH3_STRPU, W4YM41_STRPU, W4ZGW4_STRPU, W4ZHW2_STRPU
JUN kinase kinase activity, and MAP kinase kinase kinase activity: W4XPG8_STRPU, W4Y3G2_STRPU, W4Y8N8_STRPU, W4YDH3_STRPU, W4ZGW4_STRPU
Mixed, incl. Serine/threonine-protein kinase, and Tyrosine kinase, catalytic domain: H3ILD0_STRPU, W4XAC8_STRPU, W4XAP0_STRPU, W4XBQ7_STRPU, W4XBS5_STRPU, W4XGA4_STRPU, W4XJ48_STRPU, W4XK00_STRPU, W4XQD7_STRPU, W4XR40_STRPU, W4XSK5_STRPU, W4XTZ9_STRPU, W4XU12_STRPU, W4XUW8_STRPU, W4XVQ0_STRPU, W4XXU9_STRPU, W4XYT3_STRPU, W4Y0L8_STRPU, W4Y2B9_STRPU, W4Y2Q6_STRPU, W4Y370_STRPU, W4Y3R0_STRPU, W4Y6C5_STRPU, W4Y716_STRPU, W4Y7T3_STRPU, W4Y9T9_STRPU, W4YA54_STRPU, W4YAY4_STRPU, W4YFD9_STRPU, W4YHV0_STRPU, W4YIE3_STRPU, W4YK37_STRPU, W4YKY9_STRPU, W4YL93_STRPU, W4YML2_STRPU, W4YND8_STRPU, W4YPR2_STRPU, W4YVI6_STRPU, W4YX52_STRPU, W4YXG5_STRPU, W4YY60_STRPU, W4YZ95_STRPU, W4Z1P4_STRPU, W4Z3B4_STRPU, W4Z4T3_STRPU, W4Z5U7_STRPU, W4Z623_STRPU, W4Z861_STRPU, W4Z8C1_STRPU, W4Z8C2_STRPU, W4Z951_STRPU, W4ZAA9_STRPU, W4ZCS3_STRPU, W4ZDN3_STRPU, W4ZF01_STRPU, W4ZGC4_STRPU, W4ZGH1_STRPU, W4ZJP2_STRPU, W4ZJQ4_STRPU
Mixed, incl. Tyrosine kinase, catalytic domain, and Serine/threonine-protein kinase: H3ILD0_STRPU, W4XAC8_STRPU, W4XAP0_STRPU, W4XBQ7_STRPU, W4XBS5_STRPU, W4XGA4_STRPU, W4XJ48_STRPU, W4XQD7_STRPU, W4XR40_STRPU, W4XSK5_STRPU, W4XTZ9_STRPU, W4XU12_STRPU, W4XUW8_STRPU, W4XVQ0_STRPU, W4XXU9_STRPU, W4XYT3_STRPU, W4Y0L8_STRPU, W4Y2B9_STRPU, W4Y2Q6_STRPU, W4Y370_STRPU, W4Y3R0_STRPU, W4Y6C5_STRPU, W4Y716_STRPU, W4YA54_STRPU, W4YAY4_STRPU, W4YFD9_STRPU, W4YHV0_STRPU, W4YIE3_STRPU, W4YK37_STRPU, W4YKY9_STRPU, W4YL93_STRPU, W4YML2_STRPU, W4YND8_STRPU, W4YPR2_STRPU, W4YVI6_STRPU, W4YX52_STRPU, W4YXG5_STRPU, W4YZ95_STRPU, W4Z1P4_STRPU, W4Z4T3_STRPU, W4Z5U7_STRPU, W4Z623_STRPU, W4Z861_STRPU, W4Z8C1_STRPU, W4Z8C2_STRPU, W4Z951_STRPU, W4ZAA9_STRPU, W4ZDN3_STRPU, W4ZF01_STRPU, W4ZGC4_STRPU, W4ZGH1_STRPU, W4ZJP2_STRPU, W4ZJQ4_STRPU
Mixed, incl. Tyrosine kinase, catalytic domain, and Serine/threonine-protein kinase: H3ILD0_STRPU, W4XAP0_STRPU, W4XBQ7_STRPU, W4XBS5_STRPU, W4XGA4_STRPU, W4XJ48_STRPU, W4XR40_STRPU, W4XSK5_STRPU, W4XTZ9_STRPU, W4XU12_STRPU, W4XUW8_STRPU, W4XVQ0_STRPU, W4XXU9_STRPU, W4XYT3_STRPU, W4Y370_STRPU, W4Y3R0_STRPU, W4Y6C5_STRPU, W4Y716_STRPU, W4YA54_STRPU, W4YAY4_STRPU, W4YFD9_STRPU, W4YHV0_STRPU, W4YIE3_STRPU, W4YK37_STRPU, W4YKY9_STRPU, W4YL93_STRPU, W4YML2_STRPU, W4YND8_STRPU, W4YPR2_STRPU, W4YVI6_STRPU, W4YXG5_STRPU, W4YZ95_STRPU, W4Z1P4_STRPU, W4Z4T3_STRPU, W4Z5U7_STRPU, W4Z623_STRPU, W4Z8C1_STRPU, W4Z8C2_STRPU, W4Z951_STRPU, W4ZAA9_STRPU, W4ZDN3_STRPU, W4ZF01_STRPU, W4ZGC4_STRPU, W4ZGH1_STRPU, W4ZJP2_STRPU, W4ZJQ4_STRPU
Mixed, incl. Tyrosine kinase, catalytic domain, and Serine/threonine-protein kinase: H3ILD0_STRPU, W4XAP0_STRPU, W4XBQ7_STRPU, W4XBS5_STRPU, W4XGA4_STRPU, W4XJ48_STRPU, W4XR40_STRPU, W4XSK5_STRPU, W4XTZ9_STRPU, W4XU12_STRPU, W4XUW8_STRPU, W4XXU9_STRPU, W4XYT3_STRPU, W4Y370_STRPU, W4Y3R0_STRPU, W4Y6C5_STRPU, W4Y716_STRPU, W4YA54_STRPU, W4YAY4_STRPU, W4YFD9_STRPU, W4YHV0_STRPU, W4YIE3_STRPU, W4YK37_STRPU, W4YKY9_STRPU, W4YL93_STRPU, W4YML2_STRPU, W4YVI6_STRPU, W4YXG5_STRPU, W4YZ95_STRPU, W4Z4T3_STRPU, W4Z5U7_STRPU, W4Z623_STRPU, W4Z8C1_STRPU, W4Z8C2_STRPU, W4Z951_STRPU, W4ZAA9_STRPU, W4ZF01_STRPU, W4ZGC4_STRPU, W4ZGH1_STRPU, W4ZJP2_STRPU, W4ZJQ4_STRPU
Mixed, incl. Serine/threonine-protein kinase, and Dendrite terminus: H3ILD0_STRPU, W4XBQ7_STRPU, W4XBS5_STRPU, W4XJ48_STRPU, W4XR40_STRPU, W4XSK5_STRPU, W4XTZ9_STRPU, W4XU12_STRPU, W4XXU9_STRPU, W4XYT3_STRPU, W4Y370_STRPU, W4Y3R0_STRPU, W4Y716_STRPU, W4YA54_STRPU, W4YHV0_STRPU, W4YK37_STRPU, W4YKY9_STRPU, W4YL93_STRPU, W4YVI6_STRPU, W4YXG5_STRPU, W4YZ95_STRPU, W4Z4T3_STRPU, W4Z5U7_STRPU, W4Z623_STRPU, W4Z8C1_STRPU, W4Z8C2_STRPU, W4ZF01_STRPU, W4ZGC4_STRPU, W4ZGH1_STRPU
Mixed, incl. Serine/threonine-protein kinase, and Dendrite terminus: H3ILD0_STRPU, W4XBQ7_STRPU, W4XSK5_STRPU, W4XTZ9_STRPU, W4XU12_STRPU, W4XXU9_STRPU, W4XYT3_STRPU, W4Y370_STRPU, W4Y3R0_STRPU, W4Y716_STRPU, W4YA54_STRPU, W4YHV0_STRPU, W4YK37_STRPU, W4YL93_STRPU, W4YVI6_STRPU, W4YXG5_STRPU, W4YZ95_STRPU, W4Z4T3_STRPU, W4Z5U7_STRPU, W4Z623_STRPU, W4Z8C1_STRPU, W4Z8C2_STRPU, W4ZGC4_STRPU, W4ZGH1_STRPU
Mixed, incl. Regulation of meiotic chromosome separation, and Acrosomal vesicle: H3ILD0_STRPU, W4XSK5_STRPU, W4XXU9_STRPU, W4XYT3_STRPU, W4Y3R0_STRPU, W4Y716_STRPU, W4YA54_STRPU, W4YHV0_STRPU, W4YVI6_STRPU, W4YZ95_STRPU, W4Z4T3_STRPU, W4Z623_STRPU, W4ZGC4_STRPU, W4ZGH1_STRPU
Mixed, incl. Regulation of meiotic chromosome separation, and Acrosomal vesicle: W4XYT3_STRPU, W4YA54_STRPU, W4Z4T3_STRPU, W4Z623_STRPU, W4ZGC4_STRPU, W4ZGH1_STRPU
Mixed, incl. Dendrite terminus, and Serine/threonine-protein kinase: W4XTZ9_STRPU, W4XU12_STRPU, W4Y370_STRPU, W4YK37_STRPU, W4YL93_STRPU, W4YXG5_STRPU, W4Z5U7_STRPU, W4Z8C2_STRPU
Tyrosine kinase, catalytic domain, and Protein kinase: W4XAP0_STRPU, W4XUW8_STRPU, W4Y6C5_STRPU, W4YAY4_STRPU, W4YFD9_STRPU, W4YIE3_STRPU, W4YML2_STRPU, W4Z951_STRPU, W4ZAA9_STRPU, W4ZJQ4_STRPU
Negative regulation of signal transduction in absence of ligand, and Signaling by ALK: W4XUW8_STRPU, W4Y6C5_STRPU, W4YAY4_STRPU, W4YFD9_STRPU, W4ZJQ4_STRPU
Mixed, incl. Cell morphogenesis N-terminal, and RSK activation: W4XK00_STRPU, W4Y7T3_STRPU, W4Y9T9_STRPU, W4YY60_STRPU, W4Z3B4_STRPU, W4ZCS3_STRPU
Mixed, incl. Myosin phosphatase activity, and Nucleotide-activated protein kinase complex: W4X9L6_STRPU, W4XPH9_STRPU, W4XPJ0_STRPU, W4XQR8_STRPU, W4XR36_STRPU, W4XRS7_STRPU, W4XU06_STRPU, W4XWF8_STRPU, W4Y3J4_STRPU, W4Y7J9_STRPU, W4Y8Q3_STRPU, W4Y9X7_STRPU, W4YD07_STRPU, W4YEN0_STRPU, W4YJE5_STRPU, W4YJZ4_STRPU, W4YLN6_STRPU, W4YMY4_STRPU, W4YNG9_STRPU, W4YW80_STRPU, W4YWX7_STRPU, W4YWX8_STRPU, W4YY26_STRPU, W4YZM7_STRPU, W4Z2E1_STRPU, W4Z3D2_STRPU, W4Z3U8_STRPU, W4Z641_STRPU, W4Z9S1_STRPU, W4ZA90_STRPU, W4ZCR4_STRPU, W4ZDK3_STRPU, W4ZDL6_STRPU, W4ZEJ2_STRPU
Mixed, incl. Nucleotide-activated protein kinase complex, and Serine/threonine phosphatases, family 2C, catalytic domain: W4XPJ0_STRPU, W4XQR8_STRPU, W4XR36_STRPU, W4XRS7_STRPU, W4XU06_STRPU, W4XWF8_STRPU, W4Y3J4_STRPU, W4Y7J9_STRPU, W4Y8Q3_STRPU, W4Y9X7_STRPU, W4YEN0_STRPU, W4YLN6_STRPU, W4YMY4_STRPU, W4YNG9_STRPU, W4YWX7_STRPU, W4YWX8_STRPU, W4YZM7_STRPU, W4Z2E1_STRPU, W4Z3D2_STRPU, W4Z3U8_STRPU, W4Z641_STRPU, W4ZA90_STRPU, W4ZCR4_STRPU, W4ZDK3_STRPU, W4ZEJ2_STRPU
Mixed, incl. Nucleotide-activated protein kinase complex, and Regulation of ubiquinone biosynthetic process: W4XQR8_STRPU, W4XR36_STRPU, W4XU06_STRPU, W4XWF8_STRPU, W4Y3J4_STRPU, W4Y7J9_STRPU, W4Y9X7_STRPU, W4YLN6_STRPU, W4YMY4_STRPU, W4YNG9_STRPU, W4YWX7_STRPU, W4YWX8_STRPU, W4YZM7_STRPU, W4Z2E1_STRPU, W4Z3D2_STRPU, W4Z3U8_STRPU, W4Z641_STRPU, W4ZA90_STRPU, W4ZCR4_STRPU
Nucleotide-activated protein kinase complex, and CaMK IV-mediated phosphorylation of CREB: W4XR36_STRPU, W4XWF8_STRPU, W4Y3J4_STRPU, W4Y9X7_STRPU, W4YLN6_STRPU, W4YWX7_STRPU, W4YWX8_STRPU, W4YZM7_STRPU, W4Z2E1_STRPU, W4Z3D2_STRPU
Nucleotide-activated protein kinase complex: W4XR36_STRPU, W4Y3J4_STRPU, W4YLN6_STRPU, W4YWX8_STRPU, W4YZM7_STRPU
Regulation of ubiquinone biosynthetic process, and Peptidyl-threonine dephosphorylation: W4Y7J9_STRPU, W4YMY4_STRPU, W4YNG9_STRPU, W4Z641_STRPU, W4ZA90_STRPU, W4ZCR4_STRPU
NF-kappaB binding, and Acrosomal vesicle: W4X9L6_STRPU, W4XPH9_STRPU, W4YJE5_STRPU, W4YJZ4_STRPU, W4YW80_STRPU, W4YY26_STRPU, W4ZDL6_STRPU
Energy dependent regulation of mTOR by LKB1-AMPK, and TORC2 signaling: W4XD73_STRPU, W4XE81_STRPU, W4XG34_STRPU, W4XHE1_STRPU, W4XI24_STRPU, W4XMD1_STRPU, W4XP38_STRPU, W4XRL0_STRPU, W4XRL1_STRPU, W4XT63_STRPU, W4XY80_STRPU, W4Y0I4_STRPU, W4Y0J7_STRPU, W4Y1N9_STRPU, W4Y5X6_STRPU, W4Y7H9_STRPU, W4YIK2_STRPU, W4YQC8_STRPU, W4YTM7_STRPU, W4YTM8_STRPU, W4YU76_STRPU, W4YWD6_STRPU, W4YWR1_STRPU, W4YZ07_STRPU, W4YZF2_STRPU, W4Z3J3_STRPU, W4Z566_STRPU, W4Z5I6_STRPU, W4Z5J7_STRPU, W4Z7X6_STRPU, W4Z818_STRPU, W4Z873_STRPU, W4Z8N9_STRPU, W4Z8X4_STRPU, W4ZAA5_STRPU, W4ZAZ3_STRPU, W4ZBC2_STRPU, W4ZBH5_STRPU, W4ZDC8_STRPU, W4ZDI4_STRPU, W4ZDQ2_STRPU, W4ZGQ3_STRPU, W4ZH32_STRPU
mTORC1-mediated signalling, and TSC1-TSC2 complex: W4XE81_STRPU, W4XG34_STRPU, W4XHE1_STRPU, W4XI24_STRPU, W4XMD1_STRPU, W4XP38_STRPU, W4XRL0_STRPU, W4XRL1_STRPU, W4XY80_STRPU, W4Y0I4_STRPU, W4Y0J7_STRPU, W4Y1N9_STRPU, W4Y5X6_STRPU, W4YU76_STRPU, W4YWD6_STRPU, W4YZ07_STRPU, W4YZF2_STRPU, W4Z3J3_STRPU, W4Z566_STRPU, W4Z5J7_STRPU, W4Z7X6_STRPU, W4Z873_STRPU, W4Z8N9_STRPU, W4ZAA5_STRPU, W4ZBC2_STRPU, W4ZH32_STRPU
TORC1 complex, and TSC1-TSC2 complex: W4XE81_STRPU, W4XG34_STRPU, W4XRL0_STRPU, W4XRL1_STRPU, W4XY80_STRPU, W4Y0J7_STRPU, W4Y5X6_STRPU, W4YU76_STRPU, W4YWD6_STRPU, W4YZF2_STRPU, W4Z566_STRPU, W4Z5J7_STRPU, W4Z7X6_STRPU, W4Z873_STRPU, W4ZAA5_STRPU
TORC1 complex, and TSC1-TSC2 complex: W4XE81_STRPU, W4XG34_STRPU, W4XRL0_STRPU, W4XRL1_STRPU, W4Y5X6_STRPU, W4YU76_STRPU, W4YWD6_STRPU, W4YZF2_STRPU, W4Z5J7_STRPU, W4ZAA5_STRPU
TORC1 complex, and Gtr1-Gtr2 GTPase complex: W4XG34_STRPU, W4XRL1_STRPU, W4Y5X6_STRPU, W4YZF2_STRPU, W4ZAA5_STRPU
Ragulator complex, and Gtr1-Gtr2 GTPase complex: W4XHE1_STRPU, W4XI24_STRPU, W4XMD1_STRPU, W4XP38_STRPU, W4Y0I4_STRPU, W4Y1N9_STRPU, W4YZ07_STRPU, W4Z3J3_STRPU, W4Z8N9_STRPU, W4ZBC2_STRPU, W4ZH32_STRPU
Ragulator complex: W4XHE1_STRPU, W4XI24_STRPU, W4XMD1_STRPU, W4Y1N9_STRPU, W4Z3J3_STRPU, W4ZH32_STRPU
Mixed, incl. cyclin/CDK positive transcription elongation factor complex, and Super elongation complex: Lim1, W4XBZ7_STRPU, W4XCG8_STRPU, W4XLS1_STRPU, W4XNN8_STRPU, W4XQH0_STRPU, W4XTQ6_STRPU, W4YAA7_STRPU, W4YDJ5_STRPU, W4YQW8_STRPU, W4Z122_STRPU, W4ZJ69_STRPU
Mixed, incl. TORC2 signaling, and Positive regulation of wound healing: W4XD73_STRPU, W4XT63_STRPU, W4Y7H9_STRPU, W4YIK2_STRPU, W4YQC8_STRPU, W4YTM7_STRPU, W4YTM8_STRPU, W4YWR1_STRPU, W4Z5I6_STRPU, W4Z818_STRPU, W4Z8X4_STRPU, W4ZAZ3_STRPU, W4ZBH5_STRPU, W4ZDC8_STRPU, W4ZDI4_STRPU, W4ZDQ2_STRPU, W4ZGQ3_STRPU
